Pathway: D-Amino acid metabolism - Nonlabens marinus
KEGG pathway nmf00470
Organism: Nonlabens marinus (Prokaryotes > Bacteria > Bacteroidota > Nonlabens)
Derived from the reference map by orthology, which does not show that the pathway is active here.
Only part of this genome's gene assignments is listed here.
Class: Metabolism > Metabolism of other amino acids

[Reactions]
  L-Alanine <=> D-Alanine (R00401, EC 5.1.1.1). Catalysed by alanine racemase: NMS_0781.
  D-Alanine => D-Alanyl-D-alanine. ATP + 2 D-Alanine <=> ADP + Orthophosphate + D-Alanyl-D-alanine (R01150, EC 6.3.2.4). Catalysed by D-alanine-D-alanine ligase: NMS_0254.
  D-Glutamate => UDP-N-acetylmuramoyl-L-alanyl-D-glutamate. ATP + UDP-N-acetylmuramoyl-L-alanine + D-Glutamate <=> ADP + Orthophosphate + UDP-N-acetylmuramoyl-L-alanyl-D-glutamate (R02783, EC 6.3.2.9). Catalysed by UDP-N-acetylmuramoylalanine--D-glutamate ligase: NMS_0318.
  L-Glutamate <=> D-Glutamate (R00260, EC 5.1.1.3). Catalysed by glutamate racemase: NMS_1042.
  LL-2,6-Diaminoheptanedioate <=> meso-2,6-Diaminoheptanedioate (R02735, EC 5.1.1.7). Catalysed by diaminopimelate epimerase: NMS_2016.
  meso-2,6-Diaminoheptanedioate => L-Lysine. meso-2,6-Diaminoheptanedioate <=> L-Lysine + CO2 (R00451, EC 4.1.1.20). Catalysed by diaminopimelate decarboxylase: NMS_2222.
